DNA replication - Prevotella bivia
KEGG pathway pbiv03030
Organism: Prevotella bivia (Prokaryotes > Bacteria > Bacteroidota > Prevotella)
Derived from the reference map by orthology, which does not show that the pathway is active here.
Class: Genetic Information Processing > Replication and repair

Genes
QP022_04855: 3'-5' exonuclease [K02342; EC 2.7.7.7]
QP022_04935: 3'-5' exonuclease [K02342; EC 2.7.7.7]
QP022_05080: 3'-5' exonuclease [K02342; EC 2.7.7.7]
dnaE (QP022_07250): DNA polymerase III subunit alpha [K02337; EC 2.7.7.7]
QP022_01560: DNA polymerase III subunit gamma/tau [K02343; EC 2.7.7.7]
QP022_09490: DNA polymerase III subunit delta [K02341; EC 2.7.7.7]
holA (QP022_05190): DNA polymerase III subunit delta [K02340; EC 2.7.7.7]
dnaN (QP022_05075): DNA polymerase III subunit beta [K02338; EC 2.7.7.7]
dnaB (QP022_06185): replicative DNA helicase [K02314; EC 5.6.2.3]
dnaG (QP022_01510): DNA primase [K02316; EC 2.7.7.101]
QP022_00445: single-stranded DNA-binding protein [K03111]
QP022_03645: reverse transcriptase-like protein [K03469; EC 3.1.26.4]
QP022_02520: ribonuclease HII [K03470; EC 3.1.26.4]
polA (QP022_03040): DNA polymerase I [K02335; EC 2.7.7.7]
ligA (QP022_05240): NAD-dependent DNA ligase LigA [K01972; EC 6.5.1.2]
